# Msl1
Organism: Mus musculus (translated from human by orthology)
Modification: acetylation
Protein name: Male-specific lethal 1 homolog

Substrates and sites (the sources may list a subunit or partner of the modifying enzyme):
- H4c1; H4c2; H4c3; H4c4; H4c6; H4c8; H4c9; H4c11; H4c12; Hist1h4m; H4c14; H4c16: Lys17 [SIGNOR; PMID 16227571]